# Lysosome - Oxyura jamaicensis (ruddy duck)
KEGG pathway oja04142
Organism: Oxyura jamaicensis (ruddy duck) (Eukaryotes > Animals > Birds > Anseriformes)
Genes are placed on KEGG's reference pathway by orthology. The organism may not use every step.
Only part of this genome's gene assignments is listed here.
Class: Cellular Processes > Transport and catabolism

Genes:
PIKFYVE (118169727): 1-phosphatidylinositol-3-phosphate 5-kinase [K00921; EC 2.7.1.150]
LIPA (118169053): lysosomal acid lipase/cholesteryl ester hydrolase [K01052; EC 3.1.1.13]
118169084: lysosomal acid lipase/cholesteryl ester hydrolase [K01052; EC 3.1.1.13]
PPT1 (118177783): palmitoyl-protein thioesterase [K01074; EC 3.1.2.22]
NAGPA (118174468): N-acetylglucosamine-1-phosphodiester alpha-N-acetylglucosaminidase [K01125; EC 3.1.4.45]
GALNS (118172983): N-acetylgalactosamine-6-sulfatase [K01132; EC 3.1.6.4]
ARSA (118156863): arylsulfatase A [K01134; EC 3.1.6.8]
IDS (118166853): iduronate 2-sulfatase [K01136; EC 3.1.6.13]
GNS (118170570): N-acetylglucosamine-6-sulfatase [K01137; EC 3.1.6.14]
DNASE2B (118170931): deoxyribonuclease II [K01158; EC 3.1.22.1]
GLA (118166796): alpha-galactosidase [K01189; EC 3.2.1.22]
MANBA (118167102): beta-mannosidase [K01192; EC 3.2.1.25]
GUSB (118176355): beta-glucuronidase [K01195; EC 3.2.1.31]
HYAL3 (118159234): hyaluronoglucosaminidase [K01197; EC 3.2.1.35]
HYAL2 (118173323): hyaluronoglucosaminidase [K01197; EC 3.2.1.35]
HYAL1 (118173325): hyaluronoglucosaminidase [K01197; EC 3.2.1.35]
118175252: hyaluronoglucosaminidase [K01197; EC 3.2.1.35]
118178717: hyaluronoglucosaminidase [K01197; EC 3.2.1.35]
GALC (118167732): galactosylceramidase [K01202; EC 3.2.1.46]
NAGLU (118178718): alpha-N-acetylglucosaminidase [K01205; EC 3.2.1.50]
FUCA2 (118163807): alpha-L-fucosidase [K01206; EC 3.2.1.51]
IDUA (118155964): L-iduronidase [K01217; EC 3.2.1.76]
CTSC (118168671): cathepsin C [K01275; EC 3.4.14.1]
TPP1 (118156848): tripeptidyl-peptidase I [K01279; EC 3.4.14.9]
CTSB (118163738): cathepsin B [K01363; EC 3.4.22.1]
CTSL (118156316): cathepsin L [K01365; EC 3.4.22.15]
118179116: cathepsin L [K01365; EC 3.4.22.15]
CTSH (118172123): cathepsin H [K01366; EC 3.4.22.16]
CTSS (118178283): cathepsin S [K01368; EC 3.4.22.27]
LGMN (118167597): legumain [K01369; EC 3.4.22.34]
CTSK (118178236): cathepsin K [K01371; EC 3.4.22.38]
118172227: cathepsin E [K01382; EC 3.4.23.34]
CTSE (118178455): cathepsin E [K01382; EC 3.4.23.34]
SGSH (118175856): N-sulfoglucosamine sulfohydrolase [K01565; EC 3.10.1.1]
ATP6V1H (118162193): V-type H+-transporting ATPase subunit H [K02144]
ATP6V1A (118160107): V-type H+-transporting ATPase subunit A [K02145; EC 7.1.2.2]
ATP6V0D2 (118162394): V-type H+-transporting ATPase subunit d [K02146]
ATP6V0D1 (118172634): V-type H+-transporting ATPase subunit d [K02146]
ATP6V1B1 (118166720): V-type H+-transporting ATPase subunit B [K02147]
ATP6V1B2 (118177415): V-type H+-transporting ATPase subunit B [K02147]
ATP6V1C1 (118162365): V-type H+-transporting ATPase subunit C [K02148]
ATP6V1C2 (118164357): V-type H+-transporting ATPase subunit C [K02148]
ATP6V1D (118167765): V-type H+-transporting ATPase subunit D [K02149]
ATP6V1E1 (118178095): V-type H+-transporting ATPase subunit E [K02150]
ATP6V1G3 (118170903): V-type H+-transporting ATPase subunit G [K02152]
ATP6V1G1 (118175469): V-type H+-transporting ATPase subunit G [K02152]
118157468: V-type H+-transporting ATPase subunit e [K02153]
ATP6V0E1 (118173639): V-type H+-transporting ATPase subunit e [K02153]
118157330: V-type H+-transporting ATPase subunit a [K02154]
ATP6V0A4 (118159837): V-type H+-transporting ATPase subunit a [K02154]
118167334: V-type H+-transporting ATPase subunit a [K02154]
ATP6V0A2 (118174774): V-type H+-transporting ATPase subunit a [K02154]
ATP6V0A1 (118178716): V-type H+-transporting ATPase subunit a [K02154]
ATP6V0C (118174130): V-type H+-transporting ATPase 16kDa proteolipid subunit [K02155]
ATP6V0B (118171081): V-type H+-transporting ATPase 21kDa proteolipid subunit [K03661]
LAMTOR3 (118165795): ragulator complex protein LAMTOR3 [K04370]
CLTB (118173706): clathrin light chain B [K04645]
CLTCL1 (118174665): clathrin heavy chain [K04646]
CLTC (118176152): clathrin heavy chain [K04646]
MCOLN1 (118158517): mucolipin 1 [K04992]
MCOLN2 (118170973): mucolipin 2 [K04993]
CLCN7 (118174477): chloride channel 7 [K05016]
TLR3 (118166372): toll-like receptor 3 [K05401]
TLR7 (118172525): toll-like receptor 7 [K05404]
PLA2G15 (118172563): lysophospholipase III [K06129; EC 3.1.1.5]
LAMP1 (118161955): lysosomal-associated membrane protein 1/2 [K06528]
LAMP2 (118165467): lysosomal-associated membrane protein 1/2 [K06528]
CD164 (118165229): CD164 antigen [K06546]
IGF2R (118163509): insulin-like growth factor 2 receptor [K06564]
MTOR (118177027): serine/threonine-protein kinase mTOR [K07203; EC 2.7.11.1]
RAB7A (118173299): Ras-related protein Rab-7A [K07897; EC 3.6.5.2]
ARL8B (118173523): ADP-ribosylation factor-like protein 8 [K07955]
ARL8A (118178416): ADP-ribosylation factor-like protein 8 [K07955]
GNPTAB (118175618): UDP-N-acetylglucosamine-lysosomal-enzyme [K08239; EC 2.7.8.17]
MLST8 (118174617): target of rapamycin complex subunit LST8 [K08266]
BLOC1S4 (118162065): biogenesis of lysosome-related organelles complex 1 subunit 4 [K08366]
STX17 (118161612): syntaxin 17 [K08491]
SNAP29 (118174669): synaptosomal-associated protein 29 [K08509]
VAMP7 (118165741): vesicle-associated membrane protein 7 [K08515]
CTSZ (118176621): cathepsin X [K08568; EC 3.4.18.1]
MITF (118173204): microphthalmia-associated transcription factor [K09455]
GNPTG (118174213): N-acetylglucosamine-1-phosphate transferase, gamma subunit [K10087]
HGSNAT (118166094): heparan-alpha-glucosaminide N-acetyltransferase [K10532; EC 2.3.1.78]
TELO2 (118174469): telomere length regulation protein [K11137]
AP2A2 (118168668): AP-2 complex subunit alpha [K11824]
AP2B1 (118176092): AP-2 complex subunit beta-1 [K11825]
AP2M1 (118171251): AP-2 complex subunit mu-1 [K11826]
SLC17A5 (118163918): MFS transporter, ACS family, solute carrier family 17 (sodium-dependent inorganic phosphate cotransporter), member 5 [K12301]
ENTPD4 (118177379): ectonucleoside triphosphate diphosphohydrolase 4 [K12305; EC 3.6.1.6]
GLB1 (118161933): beta-galactosidase [K12309; EC 3.2.1.23]
CTBS (118170974): di-N-acetylchitobiase [K12310; EC 3.2.1.-]
118174159: lysosomal alpha-glucosidase [K12316; EC 3.2.1.20]
GAA (118175854): lysosomal alpha-glucosidase [K12316; EC 3.2.1.20]
ASAH1 (118165995): acid ceramidase [K12348; EC 3.5.1.23]
SMPD1 (118156802): sphingomyelin phosphodiesterase [K12350; EC 3.1.4.12]
CLN6 (118172301): ceroid-lipofuscinosis neuronal protein 6 [K12359]
CLN8 (118164197): ceroid-lipofuscinosis neuronal protein 8 [K12360]
SCARB2 (118166596): lysosome membrane protein 2 [K12384]
CTNS (118176192): cystinosin [K12386]
LAPTM4B (118162310): lysosomal-associated transmembrane protein [K12387]
LAPTM4A (118164459): lysosomal-associated transmembrane protein [K12387]
LAPTM5 (118177710): lysosomal-associated transmembrane protein [K12387]
SORT1 (118158350): sortilin [K12388]
CLN5 (118163571): ceroid-lipofuscinosis neuronal protein 5 [K12390]
AP1G1 (118172607): AP-1 complex subunit gamma-1 [K12391]
AP1B1 (118157970): AP-1 complex subunit beta-1 [K12392]
AP1S2 (118167150): AP-1 complex subunit sigma 1/2 [K12394]
AP1S3 (118171307): AP-1 complex subunit sigma-3 [K12395]
AP3D1 (118179074): AP-3 complex subunit delta [K12396]
AP3B1 (118156121): AP-3 complex subunit beta [K12397]
AP3B2 (118172274): AP-3 complex subunit beta [K12397]
AP3S1 (118155771): AP-3 complex subunit sigma [K12399]
AP3S2 (118157743): AP-3 complex subunit sigma [K12399]
AP4E1 (118172119): AP-4 complex subunit epsilon-1 [K12400]
AP4B1 (118178407): AP-4 complex subunit beta-1 [K12401]
AP4S1 (118167865): AP-4 complex subunit sigma-1 [K12403]
GGA1 (118174350): ADP-ribosylation factor-binding protein GGA [K12404]
GGA2 (118174439): ADP-ribosylation factor-binding protein GGA [K12404]
GGA3 (118176029): ADP-ribosylation factor-binding protein GGA [K12404]
CTSA (118176673): cathepsin A (carboxypeptidase C) [K13289; EC 3.4.16.5]
NPC2 (118168010): Niemann-Pick C2 protein [K13443]
TPCN2 (118168235): two pore calcium channel protein 2 [K14077]
SLC36A4 (118168446): solute carrier family 36 (proton-coupled amino acid transporter) [K14209]
118173745: solute carrier family 36 (proton-coupled amino acid transporter) [K14209]
SLC15A4 (118175153): solute carrier family 15 (peptide/histidine transporter), member 3/4 [K14638]
SLC38A9 (118156325): solute carrier family 38 (sodium-coupled neutral amino acid transporter), member 9 [K14995]
SLC29A1 (118165339): solute carrier family 29 (equilibrative nucleoside transporter), member 1/2/3 [K15014]
SLC29A3 (118168875): solute carrier family 29 (equilibrative nucleoside transporter), member 1/2/3 [K15014]
118166287: Ras-related GTP-binding protein A/B [K16185]
RRAGD (118163542): Ras-related GTP-binding protein C/D [K16186]
RRAGC (118177649): Ras-related GTP-binding protein C/D [K16186]
BLOC1S2 (118169163): biogenesis of lysosome-related organelles complex 1 subunit 2 [K16750]
TPCN1 (118175111): two pore calcium channel protein 1 [K16896]
VPS26A (118169133): vacuolar protein sorting-associated protein 26A/B [K18466]
VPS26B (118178111): vacuolar protein sorting-associated protein 26A/B [K18466]
VPS29 (118174830): vacuolar protein sorting-associated protein 29 [K18467]
118175085: vacuolar protein sorting-associated protein 29 [K18467]
VPS35 (118172896): vacuolar protein sorting-associated protein 35 [K18468]
AP5Z1 (118174624): AP-5 complex subunit zeta-1 [K19025]
ZFYVE26 (118167759): zinc finger FYVE domain-containing protein 26 [K19027]
LITAF (118174349): lipopolysaccharide-induced tumor necrosis factor-alpha factor [K19363]
OSBPL1A (118161858): oxysterol-binding protein-related protein 1/2 [K20174]
OSBPL2 (118176716): oxysterol-binding protein-related protein 1/2 [K20174]
VPS11 (118177867): vacuolar protein sorting-associated protein 11 [K20179]
VPS16 (118157218): vacuolar protein sorting-associated protein 16 [K20180]
VPS18 (118167767): vacuolar protein sorting-associated protein 18 [K20181]
VPS33A (118175149): vacuolar protein sorting-associated protein 33A [K20182]
VPS39 (118168041): Vam6/Vps39-like protein vacuolar protein sorting-associated protein 39 [K20183]
VPS41 (118161882): vacuolar protein sorting-associated protein 41 [K20184]
BLOC1S6 (118171862): biogenesis of lysosome-related organelles complex 1 subunit 6 [K20188]
DTNBP1 (118161415): dysbindin [K20189]
LAMTOR2 (118178156): ragulator complex protein LAMTOR2 [K20398]
DEPTOR (118162085): DEP domain-containing mTOR-interacting protein [K20402]
118176863: DEP domain-containing mTOR-interacting protein [K20402]
TTI1 (118176669): TELO2-interacting protein 1 [K20403]
OSBPL3 (118161143): oxysterol-binding protein-related protein 3/6/7 [K20463]
OSBPL6 (118169790): oxysterol-binding protein-related protein 3/6/7 [K20463]
OSBPL5 (118167676): oxysterol-binding protein-related protein 5 [K20464]
BORCS7 (118169030): BLOC-1 related complex subunit 7 [K20821]
FIG4 (118163938): phosphatidylinositol 3,5-bisphosphate 5-phosphatase [K22913; EC 3.1.3.-]
PLEKHM1 (118178704): pleckstrin homology domain-containing family M member 1 [K23282]
OSTM1 (118163669): osteopetrosis-associated transmembrane protein 1 (chloride channel 7 beta subunit) [K23863]
DMXL1 (118155793): rabconnectin-3a [K24155]
DMXL2 (118172248): rabconnectin-3a [K24155]
ROGDI (118174471): protein rogdi [K24628]
WDR7 (118155899): rabconnectin-3b [K24738]
NCOA7 (118163679): nuclear receptor coactivator 7 [K25442]
GPR155 (118170107): lysosomal cholesterol signaling protein [K28455]
